Pathway: Amino sugar and nucleotide sugar metabolism - Corynebacterium lizhenjunii
KEGG pathway cliz00520
Organism: Corynebacterium lizhenjunii (Prokaryotes > Bacteria > Actinomycetota > Corynebacterium)
The steps and any description are KEGG's general ones. This genome's genes are matched to them by orthology.
Class: Metabolism > Glycan biosynthesis and metabolism

[UDP-MurNAc biosynthesis, Fru-6P => UDP-MurNAc (module M00995, complete in this genome)]
1. D-Fructose 6-phosphate => D-Glucosamine 6-phosphate. L-Glutamine + D-Fructose 6-phosphate <=> L-Glutamate + D-Glucosamine 6-phosphate (R00768, EC 2.6.1.16). Catalysed by glutamine---fructose-6-phosphate transaminase (isomerizing): glmS (G7Y31_02530).
2. D-Glucosamine 6-phosphate <=> alpha-D-Glucosamine 1-phosphate. alpha-D-Glucosamine 1-phosphate <=> D-Glucosamine 6-phosphate (R02060, EC 5.4.2.10). Catalysed by phosphoglucosamine mutase: G7Y31_02495.
3. alpha-D-Glucosamine 1-phosphate => N-Acetyl-alpha-D-glucosamine 1-phosphate. Acetyl-CoA + alpha-D-Glucosamine 1-phosphate <=> CoA + N-Acetyl-alpha-D-glucosamine 1-phosphate (R05332, EC 2.3.1.157). Catalysed by bifunctional UDP-N-acetylglucosamine pyrophosphorylase / glucosamine-1-phosphate N-acetyltransferase: glmU (G7Y31_03955).
4. N-Acetyl-alpha-D-glucosamine 1-phosphate => UDP-N-acetyl-alpha-D-glucosamine. UTP + N-Acetyl-alpha-D-glucosamine 1-phosphate <=> Diphosphate + UDP-N-acetyl-alpha-D-glucosamine (R00416, EC 2.7.7.23). Catalysed by bifunctional UDP-N-acetylglucosamine pyrophosphorylase / glucosamine-1-phosphate N-acetyltransferase: glmU.
5. UDP-N-acetyl-alpha-D-glucosamine => UDP-N-acetyl-3-(1-carboxyvinyl)-D-glucosamine. Phosphoenolpyruvate + UDP-N-acetyl-alpha-D-glucosamine <=> UDP-N-acetyl-3-(1-carboxyvinyl)-D-glucosamine + Orthophosphate (R00660, EC 2.5.1.7). Catalysed by UDP-N-acetylglucosamine 1-carboxyvinyltransferase: murA (G7Y31_10090).
6. UDP-N-acetyl-3-(1-carboxyvinyl)-D-glucosamine => UDP-N-acetylmuramate. UDP-N-acetylmuramate + NAD+ <=> UDP-N-acetyl-3-(1-carboxyvinyl)-D-glucosamine + NADH + H+ (R03191, EC 1.3.1.98). Catalysed by UDP-N-acetylmuramate dehydrogenase: G7Y31_01305. Alternatively: UDP-N-acetylmuramate + NADP+ <=> UDP-N-acetyl-3-(1-carboxyvinyl)-D-glucosamine + NADPH + H+ (R03192, EC 1.3.1.98). Catalysed by UDP-N-acetylmuramate dehydrogenase: G7Y31_01305.

[UDP-Glc biosynthesis, Glc => UDP-Glc (module M00549, complete in this genome)]
1. alpha-D-Glucose => alpha-D-Glucose 6-phosphate. ATP + alpha-D-Glucose <=> ADP + alpha-D-Glucose 6-phosphate (R01786, EC 2.7.1.2). Catalysed by glucokinase: G7Y31_02120, G7Y31_08130. Alternatively: Polyphosphate + alpha-D-Glucose <=> Polyphosphate + alpha-D-Glucose 6-phosphate (R02189, EC 2.7.1.63). Catalysed by polyphosphate glucokinase: G7Y31_06995.
2. alpha-D-Glucose 6-phosphate <=> D-Glucose 1-phosphate. D-Glucose 1-phosphate <=> alpha-D-Glucose 6-phosphate (R00959, EC 5.4.2.2). Catalysed by phosphoglucomutase: G7Y31_10025.
3. D-Glucose 1-phosphate <=> UDP-glucose. UTP + D-Glucose 1-phosphate <=> Diphosphate + UDP-glucose (R00289, EC 2.7.7.9). Catalysed by UTP--glucose-1-phosphate uridylyltransferase: G7Y31_03650.

[GDP-Man biosynthesis, Fru-6P => GDP-Man (module M01000, complete in this genome)]
1. D-Fructose 6-phosphate <=> D-Mannose 6-phosphate. D-Mannose 6-phosphate <=> D-Fructose 6-phosphate (R00772, EC 5.3.1.8). Catalysed by mannose-6-phosphate isomerase: manA (G7Y31_02970).
2. D-Mannose 6-phosphate <=> D-Mannose 1-phosphate (R01818, EC 5.4.2.8). Catalysed by phosphomannomutase: G7Y31_02930.
3. D-Mannose 1-phosphate <=> GDP-mannose. GTP + D-Mannose 1-phosphate <=> Diphosphate + GDP-mannose (R00885, EC 2.7.7.13). Catalysed by mannose-1-phosphate guanylyltransferase: G7Y31_02905.

[UDP-Galf biosynthesis, UDP-Glc => UDP-Galf (module M01004, complete in this genome)]
1. UDP-glucose <=> UDP-alpha-D-galactose (R00291, EC 5.1.3.2). Catalysed by UDP-glucose 4-epimerase: galE (G7Y31_07045).
2. UDP-alpha-D-galactose <=> UDP-alpha-D-galactofuranose (R00505, EC 5.4.99.9). Catalysed by UDP-galactopyranose mutase: glf (G7Y31_11035).

[Further reactions]
UDP-glucose => UDP-glucuronate. UDP-glucose + H2O + 2 NAD+ <=> UDP-glucuronate + 2 NADH + 2 H+ (R00286, EC 1.1.1.22). Catalysed by UDPglucose 6-dehydrogenase: G7Y31_10820.
alpha-D-Galactose => alpha-D-Galactose 1-phosphate. ATP + alpha-D-Galactose <=> ADP + alpha-D-Galactose 1-phosphate (R01092, EC 2.7.1.6). Catalysed by galactokinase: G7Y31_08320.
D-Glucosamine 6-phosphate => D-Fructose 6-phosphate. D-Glucosamine 6-phosphate + H2O <=> D-Fructose 6-phosphate + Ammonia (R00765, EC 3.5.99.6). Catalysed by glucosamine-6-phosphate deaminase: nagB (G7Y31_02135).
UDP-N-acetyl-alpha-D-glucosamine <=> UDP-N-acetyl-D-mannosamine (R00420, EC 5.1.3.14). Catalysed by UDP-N-acetylglucosamine 2-epimerase (non-hydrolysing): wecB (G7Y31_08500).
N-Acetyl-D-mannosamine 6-phosphate <=> N-Acetyl-D-glucosamine 6-phosphate. N-Acetyl-D-glucosamine 6-phosphate <=> N-Acetyl-D-mannosamine 6-phosphate (R02087, EC 5.1.3.9). Catalysed by N-acylglucosamine-6-phosphate 2-epimerase: G7Y31_02125.
N-Acetyl-D-glucosamine 6-phosphate => D-Glucosamine 6-phosphate. N-Acetyl-D-glucosamine 6-phosphate + H2O <=> D-Glucosamine 6-phosphate + Acetate (R02059, EC 3.5.1.25). Catalysed by N-acetylglucosamine-6-phosphate deacetylase: G7Y31_02130.
Chitobiose => N-Acetyl-D-glucosamine. Chitobiose + H2O <=> 2 N-Acetyl-D-glucosamine (R00022, EC 3.2.1.52). Catalysed by beta-N-acetylhexosaminidase: G7Y31_10850.
alpha-D-Glucose 6-phosphate <=> beta-D-Fructose 6-phosphate (R02740, EC 5.3.1.9). Catalysed by glucose-6-phosphate isomerase: pgi (G7Y31_03510).
alpha-D-Glucose 6-phosphate <=> D-Fructose 6-phosphate (R13199, EC 5.3.1.9). Catalysed by glucose-6-phosphate isomerase: pgi.
D-Glucose 1-phosphate <=> ADP-glucose. ATP + D-Glucose 1-phosphate <=> Diphosphate + ADP-glucose (R00948, EC 2.7.7.27). Catalysed by glucose-1-phosphate adenylyltransferase: glgC (G7Y31_04360).
D-Glucose 1-phosphate => dTDP-glucose. dTTP + D-Glucose 1-phosphate <=> Diphosphate + dTDP-glucose (R02328, EC 2.7.7.24). Catalysed by glucose-1-phosphate thymidylyltransferase: rfbA (G7Y31_01200).
UDP-L-arabinose <=> UDP-L-arabinofuranose (R09009, EC 5.4.99.9). Catalysed by UDP-galactopyranose mutase: glf.

[Modules complete in this genome]
UDP-Glc biosynthesis, Glc => UDP-Glc (M00549)
UDP-GlcNAc biosynthesis, prokaryotes, Fru-6P => UDP-GlcNAc (M00909)
UDP-MurNAc biosynthesis, Fru-6P => UDP-MurNAc (M00995)
UDP-Galf biosynthesis, UDP-Glc => UDP-Galf (M01004)
GDP-Man biosynthesis, Fru-6P => GDP-Man (M01000)
